Organism: Homo sapiens
Evidence: text mining, prediction, high-throughput screens or automatic expansion of pathway diagrams; not curated as such by hand

Text-mined or predicted regulation:
1. Transcription factors without a cited paper, each regulates transcription of [this gene product]: EBF1, ZNF263 [ENCODE-proximal]; EGR1 [PAZAR, DoRothEA confidence D]; EP300 [ENCODE-distal]

Target: PRRT2
Identifier: Q7Z6L0
Protein name: Proline-rich transmembrane protein 2